L-methionine biosynthesis via de novo pathway in Reinekea thalattae

Class: Amino-acid biosynthesis. Proteins placed by automatic annotation (unreviewed entries).

Sub-pathway: L-homoserine from L-aspartate
Step 1 of 3: aspartate kinase (EC 2.7.2.4). Genes: FME95_05800 (A0A5C8ZB76), FME95_09885 (A0A5C8ZD83)
  L-aspartate + ATP = 4-phospho-L-aspartate + ADP [RHEA:23776]
Step 2 of 3: aspartate-semialdehyde dehydrogenase (EC 1.2.1.11). Genes: asd (FME95_03850, A0A5C8Z6X7)
  L-aspartate 4-semialdehyde + phosphate + NADP(+) = 4-phospho-L-aspartate + NADPH + H(+) [RHEA:24284]
Step 3 of 3: homoserine dehydrogenase (EC 1.1.1.3). Genes: FME95_00510 (A0A5C8Z729)
  L-homoserine + NAD(+) = L-aspartate 4-semialdehyde + NADH + H(+) [RHEA:15757]

Sub-pathway: L-methionine from L-homocysteine (MetH route)
Step 1 of 1: methionine synthase (EC 2.1.1.13). Genes: metH (FME95_04155, A0A5C8ZAB2)
  (6S)-5-methyl-5,6,7,8-tetrahydrofolate + L-homocysteine = (6S)-5,6,7,8-tetrahydrofolate + L-methionine [RHEA:11172]

Sub-pathway: O-succinyl-L-homoserine from L-homoserine
Step 1 of 1: homoserine O-succinyltransferase (EC 2.3.1.46). Genes: metXS (FME95_13015, A0A5C8Z2F9)
  L-homoserine + succinyl-CoA = O-succinyl-L-homoserine + CoA [RHEA:22008]
